Basal transcription factors - Coniophora puteana
KEGG pathway cput03022
Organism: Coniophora puteana (Eukaryotes > Fungi > Basidiomycetes > Agaricomycetes)
Projected from a reference pathway through KEGG orthologs, so not all of it need apply to this organism.
Class: Genetic Information Processing > Transcription

[Genes]
  CONPUDRAFT_153594: transcription factor IIA alpha beta subunit [K03122]
  CONPUDRAFT_109880: transcription initiation factor IIA gamma subunit [K03123]
  CONPUDRAFT_84952: transcription initiation factor IIB [K03124]
  CONPUDRAFT_80051: TBP-domain-containing protein [K03120]
  CONPUDRAFT_134252: TAF1 transcription initiation factor TFIID subunit TAF1 [K23358; EC 2.3.1.48]
  CONPUDRAFT_116187: TATA-binding protein associated factor Taf2 [K03128]
  CONPUDRAFT_87599: hypothetical protein [K03132]
  CONPUDRAFT_167044: transcription initiation factor IID TAF10 subunit [K03134]
  CONPUDRAFT_134145: TFIID and SAGA subunit [K03130]
  CONPUDRAFT_124067: TAF-domain-containing protein [K03131]
  CONPUDRAFT_103083: TFIID-31kDa-domain-containing protein [K03133]
  CONPUDRAFT_128910: TAFII28-domain-containing protein [K03135]
  CONPUDRAFT_30343: transcription initiation factor IID 18 kDa subunit [K03127]
  CONPUDRAFT_79258: hypothetical protein [K14651]
  CONPUDRAFT_138702: hypothetical protein [K03136]
  CONPUDRAFT_139457: hypothetical protein [K03137]
  CONPUDRAFT_142809: hypothetical protein [K03139; EC 5.6.2.-]
  CONPUDRAFT_163808: hypothetical protein [K03141]
  CONPUDRAFT_89143: Ssl1-domain-containing protein [K03142]
  CONPUDRAFT_136362: transcription factor Tfb4 [K03143]
  CONPUDRAFT_163037: transcription factor Tfb2 [K03144]
  CONPUDRAFT_119096: transcription factor Tfb2 [K03144]
  CONPUDRAFT_163404: DNA helicase [K10843; EC 5.6.2.4]
  CONPUDRAFT_98012: DNA repair helicase [K10844; EC 5.6.2.3]
  CONPUDRAFT_127150: Pkinase-domain-containing protein [K02202; EC 2.7.11.22, 2.7.11.23]
  CONPUDRAFT_135146: CDK-activating kinase assembly factor [K10842]
  CONPUDRAFT_95224: cyclin-like protein [K06634]
